Entner-Doudoroff pathway in Sulfitobacter delicatus

Class: Carbohydrate metabolism. Proteins placed by automatic annotation (unreviewed entries).

Member: phosphogluconate dehydratase (EC 4.2.1.12). Genes: edd (SAMN04489759_10771, A0A1G7TV59)
  6-phospho-D-gluconate = 2-dehydro-3-deoxy-6-phospho-D-gluconate + H2O [RHEA:17277]
